Arginine biosynthesis - Burkholderia multivorans ATCC 17616 (Tohoku)
KEGG pathway bmj00220
Organism: Burkholderia multivorans ATCC 17616 (Tohoku) (Prokaryotes > Bacteria > Betaproteobacteria > Burkholderia)
Genes are placed on KEGG's reference pathway by orthology. The organism may not use every step.
Class: Metabolism > Amino acid metabolism

## Ornithine biosynthesis, glutamate => ornithine (module M00028, complete in this genome)
1. L-Glutamate => N-Acetyl-L-glutamate. Acetyl-CoA + L-Glutamate <=> CoA + N-Acetyl-L-glutamate (R00259, EC 2.3.1.1). Catalysed by amino-acid N-acetyltransferase: BMULJ_05802, BMULJ_06264; glutamate N-acetyltransferase / amino-acid N-acetyltransferase: argJ (BMULJ_00412); amino-acid N-acetyltransferase: argA (BMULJ_02140).
2. N-Acetyl-L-glutamate => N-Acetyl-L-glutamate 5-phosphate. ATP + N-Acetyl-L-glutamate <=> ADP + N-Acetyl-L-glutamate 5-phosphate (R02649, EC 2.7.2.8). Catalysed by acetylglutamate kinase: argB (BMULJ_00139).
3. N-Acetyl-L-glutamate 5-phosphate => N-Acetyl-L-glutamate 5-semialdehyde. N-Acetyl-L-glutamate 5-semialdehyde + Orthophosphate + NADP+ <=> N-Acetyl-L-glutamate 5-phosphate + NADPH + H+ (R03443, EC 1.2.1.38). Catalysed by N-acetyl-gamma-glutamyl-phosphate reductase: argC (BMULJ_03046), argC (BMULJ_04990).
4. N-Acetyl-L-glutamate 5-semialdehyde => N-Acetylornithine. N-Acetylornithine + 2-Oxoglutarate <=> N-Acetyl-L-glutamate 5-semialdehyde + L-Glutamate (R02283, EC 2.6.1.11). Catalysed by acetylornithine/N-succinyldiaminopimelate aminotransferase: argD (BMULJ_02456).
5. N-Acetylornithine => L-Ornithine. N-Acetylornithine + H2O <=> Acetate + L-Ornithine (R00669, EC 3.5.1.16). Catalysed by acetylornithine deacetylase: argE (BMULJ_01920), argE (BMULJ_06091). Alternatively: N-Acetylornithine + L-Glutamate <=> L-Ornithine + N-Acetyl-L-glutamate (R02282, EC 2.3.1.35). Catalysed by glutamate N-acetyltransferase / amino-acid N-acetyltransferase: argJ.

## Arginine biosynthesis, ornithine => arginine (module M00844, complete in this genome)
1. Carbamoyl phosphate + L-Ornithine => L-Citrulline. Carbamoyl phosphate + L-Ornithine <=> Orthophosphate + L-Citrulline (R01398, EC 2.1.3.3). Catalysed by ornithine carbamoyltransferase: argF (BMULJ_02517).
2. L-Citrulline + L-Aspartate => N-(L-Arginino)succinate. ATP + L-Citrulline + L-Aspartate <=> AMP + Diphosphate + N-(L-Arginino)succinate (R01954, EC 6.3.4.5). Catalysed by argininosuccinate synthase: argG (BMULJ_03499).
3. N-(L-Arginino)succinate => L-Arginine + Fumarate. N-(L-Arginino)succinate <=> Fumarate + L-Arginine (R01086, EC 4.3.2.1). Catalysed by argininosuccinate lyase: argH (BMULJ_02393).

## Ornithine-ammonia cycle (module M00978, partly present)
1. Ammonia => L-Glutamine. ATP + L-Glutamate + Ammonia <=> ADP + Orthophosphate + L-Glutamine (R00253, EC 6.3.1.2). Catalysed by glutamine synthetase: glnA (BMULJ_00244), glnA (BMULJ_02133), glnA (BMULJ_02149), glnA (BMULJ_04797).
2. L-Glutamine => Carbamoyl phosphate. 2 ATP + L-Glutamine + HCO3- + H2O <=> 2 ADP + Orthophosphate + L-Glutamate + Carbamoyl phosphate (R00575, EC 6.3.5.5). Catalysed by carbamoyl-phosphate synthase large subunit: carB (BMULJ_01215); carbamoyl-phosphate synthase small subunit: carA (BMULJ_01213).
3. Carbamoyl phosphate => L-Citrulline. Reaction R01398 (argF), as in step 1 of module M00844.
4. L-Citrulline => N-(L-Arginino)succinate. Reaction R01954 (argG), as in step 2 of module M00844.
5. N-(L-Arginino)succinate => L-Arginine. Reaction R01086 (argH), as in step 3 of module M00844.
6. L-Arginine => CO2 + Ammonia. Reaction R13308. No gene is listed for this step.

## Further reactions
  N-Acetyl-L-citrulline => L-Citrulline. N-Acetyl-L-citrulline + H2O <=> Acetate + L-Citrulline (R09107, EC 3.5.1.16). Catalysed by acetylornithine deacetylase: argE.
  L-Glutamate <=> Ammonia. L-Glutamate + NAD+ + H2O <=> 2-Oxoglutarate + Ammonia + NADH + H+ (R00243, EC 1.4.1.2, 1.4.1.3). Catalysed by glutamate dehydrogenase (NAD(P)+): BMULJ_00522; glutamate dehydrogenase: BMULJ_04494.
  L-Glutamate <=> Ammonia. L-Glutamate + NADP+ + H2O <=> 2-Oxoglutarate + Ammonia + NADPH + H+ (R00248, EC 1.4.1.3). Catalysed by glutamate dehydrogenase (NAD(P)+): BMULJ_00522.
  L-Glutamine => Ammonia. L-Glutamine + H2O <=> L-Glutamate + Ammonia (R00256, EC 3.5.1.2, 6.3.5.5). Catalysed by glutaminase: glsA (BMULJ_04841); carbamoyl-phosphate synthase large subunit: carB; carbamoyl-phosphate synthase small subunit: carA.
  Urea <=> Urea-1-carboxylate. ATP + Urea + HCO3- <=> ADP + Orthophosphate + Urea-1-carboxylate (R00774, EC 6.3.4.6). Catalysed by urea/guanidine carboxylase: BMULJ_02888.
  Urea => Ammonia + HCO3-. Urea + 2 H2O <=> HCO3- + 2 Ammonia (R13420, EC 3.5.1.5). Catalysed by urease subunit alpha: ureC (BMULJ_00746); urease subunit beta: ureB (BMULJ_00747); urease subunit gamma: ureA (BMULJ_00748).
  2-Oxoglutarate => L-Glutamate. L-Alanine + 2-Oxoglutarate <=> Pyruvate + L-Glutamate (R00258, EC 2.6.1.2). Catalysed by alanine-synthesizing transaminase: aspB (BMULJ_01825).

## Compounds on the reference map, across all species
CO2; Ammonia; L-Glutamate; 2-Oxoglutarate; L-Aspartate; L-Arginine; L-Glutamine; L-Ornithine; Urea; Fumarate; Carbamoyl phosphate; L-Citrulline; N-Acetylornithine; N-Acetyl-L-glutamate; Urea-1-carboxylate; N-Acetyl-L-glutamate 5-semialdehyde; N-(L-Arginino)succinate; N-Acetyl-L-glutamate 5-phosphate; N-Acetyl-L-citrulline; LysW-L-glutamate; LysW-L-glutamyl 5-phosphate; LysW-L-glutamate 5-semialdehyde; LysW-L-ornithine

## Modules complete in this genome
  Ornithine biosynthesis, glutamate => ornithine (M00028)
  Arginine biosynthesis, ornithine => arginine (M00844)

## Related pathways
  Citrate cycle (TCA cycle); Pyrimidine metabolism; Alanine, aspartate and glutamate metabolism; Arginine and proline metabolism; D-Amino acid metabolism; Nitrogen metabolism
